Organism: Longimicrobium terrae. Proteins placed by automatic annotation (unreviewed entries).

Sub-pathway: 1-deoxy-D-xylulose 5-phosphate from D-glyceraldehyde 3-phosphate and pyruvate
Step 1 of 1: 1-deoxy-D-xylulose-5-phosphate synthase (EC 2.2.1.7). Genes: dxs (HNQ61_001180, A0A841GWK7)
  D-glyceraldehyde 3-phosphate + pyruvate + H(+) = 1-deoxy-D-xylulose 5-phosphate + CO2 [RHEA:12605]

Pathway: 1-deoxy-D-xylulose 5-phosphate biosynthesis (metabolic intermediate biosynthesis) in Longimicrobium terrae.
